Pyrimidine metabolism - Tupaia chinensis (Chinese tree shrew)
KEGG pathway tup00240
Organism: Tupaia chinensis (Chinese tree shrew) (Eukaryotes > Animals > Mammals > Scandentia)
The steps and any description are KEGG's general ones. This genome's genes are matched to them by orthology.
Class: Metabolism > Nucleotide metabolism

[Pyrimidine degradation, uracil => beta-alanine, thymine => 3-aminoisobutanoate (module M00046, complete in this genome)]
1. Uracil <=> 5,6-Dihydrouracil. 5,6-Dihydrouracil + NADP+ <=> Uracil + NADPH + H+ (R00978, EC 1.3.1.2). Catalysed by dihydropyrimidine dehydrogenase (NADP+): DPYD (102480430).
2. 5,6-Dihydrouracil <=> 3-Ureidopropionate. 5,6-Dihydrouracil + H2O <=> 3-Ureidopropionate (R02269, EC 3.5.2.2). Catalysed by dihydropyrimidinase: DPYS (102489318).
3. 3-Ureidopropionate => beta-Alanine. 3-Ureidopropionate + H2O <=> beta-Alanine + CO2 + Ammonia (R00905, EC 3.5.1.6). Catalysed by beta-ureidopropionase: UPB1 (102489145).
4. New starting compound: Thymine <=> (R)-5,6-Dihydrothymine. (R)-5,6-Dihydrothymine + NADP+ <=> Thymine + NADPH + H+ (R01415, EC 1.3.1.2). Catalysed by dihydropyrimidine dehydrogenase (NADP+): DPYD.
5. (R)-5,6-Dihydrothymine <=> (R)-3-Ureidoisobutyrate. (R)-5,6-Dihydrothymine + H2O <=> (R)-3-Ureidoisobutyrate (R03055, EC 3.5.2.2). Catalysed by dihydropyrimidinase: DPYS.
6. (R)-3-Ureidoisobutyrate => (R)-3-Amino-2-methylpropanoate. (R)-3-Ureidoisobutyrate + H2O <=> (R)-3-Amino-2-methylpropanoate + CO2 + Ammonia (R04666, EC 3.5.1.6). Catalysed by beta-ureidopropionase: UPB1.

[Pyrimidine deoxyribonucleotide biosynthesis, UDP => dTTP (module M00938, complete in this genome)]
1. UDP => dUDP. dUDP + Thioredoxin disulfide + H2O <=> Thioredoxin + UDP (R02018, EC 1.17.4.1). Catalysed by ribonucleoside-diphosphate reductase subunit M1: RRM1 (102488019); ribonucleoside-diphosphate reductase subunit M2: RRM2 (102493707), RRM2B (102496069).
2. dUDP <=> dUTP. ATP + dUDP <=> ADP + dUTP (R02331, EC 2.7.4.6). Catalysed by nucleoside-diphosphate kinase: NME6 (102468333), 102472417, 102476211, NME2 (102477585), NME1 (102478016), NME3 (102479675), NME7 (102488477), 102493394; adenylate/nucleoside-diphosphate kinase: AK9 (102488722).
3. dUTP => dUMP. dUTP + H2O <=> dUMP + Diphosphate (R02100, EC 3.6.1.23). Catalysed by dUTP diphosphatase: DUT (102484471).
4. dUMP => dTMP. dUMP + 5,10-Methylenetetrahydrofolate <=> Dihydrofolate + dTMP (R02101, EC 2.1.1.45). Catalysed by thymidylate synthase: TYMS (102483238).
5. dTMP => dTDP. ATP + dTMP <=> ADP + dTDP (R02094, EC 2.7.4.9). Catalysed by dTMP kinase: DTYMK (102497662).
6. dTDP <=> dTTP. ATP + dTDP <=> ADP + dTTP (R02093, EC 2.7.4.6). Catalysed by nucleoside-diphosphate kinase: NME6, 102472417, 102476211, NME2, NME1, NME3, NME7, 102493394; adenylate/nucleoside-diphosphate kinase: AK9.

[Pyrimidine ribonucleotide biosynthesis, UMP => UDP/UTP,CDP/CTP (module M00052, complete in this genome)]
1. UMP <=> UDP. ATP + UMP <=> ADP + UDP (R00158, EC 2.7.4.14). Catalysed by UMP-CMP kinase: CMPK1 (102500784); UMP-CMP kinase 2, mitochondrial: CMPK2 (102499904).
2. UDP <=> UTP. ATP + UDP <=> ADP + UTP (R00156, EC 2.7.4.6). Catalysed by nucleoside-diphosphate kinase: NME6, 102472417, 102476211, NME2, NME1, NME3, NME7, 102493394; adenylate/nucleoside-diphosphate kinase: AK9.
3. UTP => CTP. ATP + UTP + Ammonia <=> ADP + Orthophosphate + CTP (R00571, EC 6.3.4.2). Catalysed by CTP synthase: CTPS1 (102482226), CTPS2 (102486923). Alternatively: ATP + UTP + L-Glutamine + H2O <=> ADP + Orthophosphate + CTP + L-Glutamate (R00573, EC 6.3.4.2). Catalysed by CTP synthase: CTPS1, CTPS2.
4. CTP <=> CDP. ATP + CDP <=> ADP + CTP (R00570, EC 2.7.4.6). Catalysed by nucleoside-diphosphate kinase: NME6, 102472417, 102476211, NME2, NME1, NME3, NME7, 102493394; adenylate/nucleoside-diphosphate kinase: AK9.

[Deoxyribonucleotide biosynthesis, ADP/GDP/CDP/UDP => dATP/dGTP/dCTP/dUTP (module M00053, complete in this genome)]
1. ADP => dADP. dADP + Thioredoxin disulfide + H2O <=> Thioredoxin + ADP (R02017, EC 1.17.4.1). Catalysed by ribonucleoside-diphosphate reductase subunit M1: RRM1; ribonucleoside-diphosphate reductase subunit M2: RRM2, RRM2B.
2. dADP => dATP. ATP + dADP <=> ADP + dATP (R01137, EC 2.7.4.6). Catalysed by nucleoside-diphosphate kinase: NME6, 102472417, 102476211, NME2, NME1, NME3, NME7, 102493394; adenylate/nucleoside-diphosphate kinase: AK9.
3. New starting compound: GDP => dGDP. dGDP + Thioredoxin disulfide + H2O <=> GDP + Thioredoxin (R02019, EC 1.17.4.1). Catalysed by ribonucleoside-diphosphate reductase subunit M1: RRM1; ribonucleoside-diphosphate reductase subunit M2: RRM2, RRM2B.
4. dGDP => dGTP. ATP + dGDP <=> ADP + dGTP (R01857, EC 2.7.4.6). Catalysed by nucleoside-diphosphate kinase: NME6, 102472417, 102476211, NME2, NME1, NME3, NME7, 102493394; adenylate/nucleoside-diphosphate kinase: AK9.
5. New starting compound: CDP => dCDP. dCDP + Thioredoxin disulfide + H2O <=> Thioredoxin + CDP (R02024, EC 1.17.4.1). Catalysed by ribonucleoside-diphosphate reductase subunit M1: RRM1; ribonucleoside-diphosphate reductase subunit M2: RRM2, RRM2B.
6. dCDP <=> dCTP. ATP + dCDP <=> ADP + dCTP (R02326, EC 2.7.4.6). Catalysed by nucleoside-diphosphate kinase: NME6, 102472417, 102476211, NME2, NME1, NME3, NME7, 102493394; adenylate/nucleoside-diphosphate kinase: AK9.
7. New starting compound: UDP => dUDP. Reaction R02018 (RRM1, RRM2, RRM2B), as in step 1 of module M00938.
8. dUDP <=> dUTP. Reaction R02331 (NME6, 102472417, 102476211, NME2, NME1, NME3, NME7, 102493394, AK9), as in step 2 of module M00938.

[De novo pyrimidine biosynthesis, glutamine (+ PRPP) => UMP (module M00051, partly present)]
1. L-Glutamine => Carbamoyl phosphate. 2 ATP + L-Glutamine + HCO3- + H2O <=> 2 ADP + Orthophosphate + L-Glutamate + Carbamoyl phosphate (R00575, EC 6.3.5.5). Catalysed by carbamoyl-phosphate synthase / aspartate carbamoyltransferase / dihydroorotase: CAD (102478104).
2. Carbamoyl phosphate => N-Carbamoyl-L-aspartate. Carbamoyl phosphate + L-Aspartate <=> Orthophosphate + N-Carbamoyl-L-aspartate (R01397, EC 2.1.3.2). Catalysed by carbamoyl-phosphate synthase / aspartate carbamoyltransferase / dihydroorotase: CAD.
3. N-Carbamoyl-L-aspartate <=> (S)-Dihydroorotate. (S)-Dihydroorotate + H2O <=> N-Carbamoyl-L-aspartate (R01993, EC 3.5.2.3). Catalysed by carbamoyl-phosphate synthase / aspartate carbamoyltransferase / dihydroorotase: CAD.
4. (S)-Dihydroorotate <=> Orotate. (S)-Dihydroorotate + Quinone <=> Orotate + Hydroquinone (R01868, EC 1.3.5.2). Catalysed by dihydroorotate dehydrogenase: DHODH (102492843).
5. Orotate + 5-Phospho-alpha-D-ribose 1-diphosphate <=> Orotidine 5'-phosphate. Orotidine 5'-phosphate + Diphosphate <=> Orotate + 5-Phospho-alpha-D-ribose 1-diphosphate (R01870, EC 2.4.2.10). Catalysed by uridine monophosphate synthetase: UMPS (102472138), 102494084.
6. Orotidine 5'-phosphate => UMP. Orotidine 5'-phosphate <=> UMP + CO2 (R00965, EC 4.1.1.23). Catalysed by uridine monophosphate synthetase: UMPS, 102494084.

[Further reactions]
  UMP => Uridine. UMP + H2O <=> Uridine + Orthophosphate (R00963, EC 3.1.3.5). Catalysed by 5'-nucleotidase: 102467945, NT5C1B (102475146), NT5C2 (102475375), NT5C (102476985), NT5M (102480784), NT5C1A (102484953), NT5DC4 (102488011); 5'-nucleotidase: NT5E (102496635).
  Uridine => UMP. ATP + Uridine <=> ADP + UMP (R00964, EC 2.7.1.48). Catalysed by uridine kinase: UCKL1 (102471840), UCK1 (102490866), UCK2 (102491922).
  Uridine => UMP. UTP + Uridine <=> UDP + UMP (R00967). Catalysed by uridine kinase: UCKL1, UCK1, UCK2.
  Uridine => UMP. GTP + Uridine <=> GDP + UMP (R00968, EC 2.7.1.48). Catalysed by uridine kinase: UCKL1, UCK1, UCK2.
  Uridine => UMP. ITP + Uridine <=> IDP + UMP (R00970). Catalysed by uridine kinase: UCKL1, UCK1, UCK2.
  Uridine <=> Uracil. Uridine + Orthophosphate <=> Uracil + alpha-D-Ribose 1-phosphate (R01876, EC 2.4.2.3). Catalysed by uridine phosphorylase: UPP1 (102483737), UPP2 (102492583).
  Uridine => UMP. dGTP + Uridine <=> dGDP + UMP (R01880). Catalysed by uridine kinase: UCKL1, UCK1, UCK2.
  Uridine => UMP. dTTP + Uridine <=> dTDP + UMP (R02097). Catalysed by uridine kinase: UCKL1, UCK1, UCK2.
  Uridine => UMP. dCTP + Uridine <=> dCDP + UMP (R02327). Catalysed by uridine kinase: UCKL1, UCK1, UCK2.
  Uridine => UMP. dUTP + Uridine <=> dUDP + UMP (R02332). Catalysed by uridine kinase: UCKL1, UCK1, UCK2.
  UDP => UMP. UDP + H2O <=> UMP + Orthophosphate (R00155, EC 3.6.1.5, 3.6.1.6). Catalysed by apyrase: ENTPD3 (102469337), ENTPD1 (102473460), ENTPD8 (102475046); ectonucleoside triphosphate diphosphohydrolase 5/6: ENTPD5 (102473435), ENTPD6 (102477259); soluble calcium-activated nucleotidase 1: CANT1 (102482611); ectonucleoside triphosphate diphosphohydrolase 4: ENTPD4 (102499936).
  dUMP => dUDP. ATP + dUMP <=> ADP + dUDP (R02098, EC 2.7.4.9). Catalysed by dTMP kinase: DTYMK.
  dUMP => Deoxyuridine. dUMP + H2O <=> Deoxyuridine + Orthophosphate (R02102, EC 3.1.3.5, 3.1.3.89). Catalysed by 5'-nucleotidase: 102467945, NT5C1B, NT5C2, NT5C, NT5M, NT5C1A, NT5DC4; 5'-deoxynucleotidase: HDDC2 (102472784), 102483093; 5'-nucleotidase: NT5E.
  Deoxyuridine => dUMP. ATP + Deoxyuridine <=> ADP + dUMP (R02099, EC 2.7.1.21). Catalysed by thymidine kinase: TK1 (102488206), TK2 (102503264).
  Deoxyuridine <=> Uracil. Deoxyuridine + Orthophosphate <=> Uracil + 2-Deoxy-D-ribose 1-phosphate (R02484, EC 2.4.2.3, 2.4.2.4). Catalysed by uridine phosphorylase: UPP1, UPP2; thymidine phosphorylase: TYMP (102499657).
  dTMP => Thymidine. dTMP + H2O <=> Thymidine + Orthophosphate (R01569, EC 3.1.3.5, 3.1.3.89). Catalysed by 5'-nucleotidase: 102467945, NT5C1B, NT5C2, NT5C, NT5M, NT5C1A, NT5DC4; 5'-deoxynucleotidase: HDDC2, 102483093; 5'-nucleotidase: NT5E.
  Thymidine => dTMP. ATP + Thymidine <=> ADP + dTMP (R01567, EC 2.7.1.21). Catalysed by thymidine kinase: TK1, TK2.
  Thymidine <=> Thymine + 2-Deoxy-D-ribose 1-phosphate. Thymidine + Orthophosphate <=> Thymine + 2-Deoxy-D-ribose 1-phosphate (R01570, EC 2.4.2.4). Catalysed by thymidine phosphorylase: TYMP.
  dTDP => dTMP. dTDP + H2O <=> dTMP + Orthophosphate (R02092, EC 3.6.1.5). Catalysed by apyrase: ENTPD3, ENTPD1, ENTPD8.
  dTTP => dTDP. dTTP + H2O <=> dTDP + Orthophosphate (R02095, EC 3.6.1.5). Catalysed by apyrase: ENTPD3, ENTPD1, ENTPD8.
  dTTP => dTMP. dTTP + H2O <=> dTMP + Diphosphate (R11323, EC 3.6.1.9, 3.6.1.-). Catalysed by ectonucleotide pyrophosphatase/phosphodiesterase family member 1/3: ENPP3 (102481063), ENPP1 (102481768); putative bifunctional nucleoside triphosphate pyrophosphatase / methyltransferase: ASMTL (102475198).
  UTP => UDP. UTP + H2O <=> UDP + Orthophosphate (R00159, EC 3.6.1.5). Catalysed by apyrase: ENTPD3, ENTPD1, ENTPD8.
  UTP => UMP. UTP + H2O <=> UMP + Diphosphate (R00662, EC 3.6.1.9, 3.6.1.-). Catalysed by ectonucleotide pyrophosphatase/phosphodiesterase family member 1/3: ENPP3, ENPP1; putative bifunctional nucleoside triphosphate pyrophosphatase / methyltransferase: ASMTL.
  CTP => CMP. CTP + H2O <=> CMP + Diphosphate (R00515, EC 3.6.1.9, 3.6.1.-). Catalysed by ectonucleotide pyrophosphatase/phosphodiesterase family member 1/3: ENPP3, ENPP1; putative bifunctional nucleoside triphosphate pyrophosphatase / methyltransferase: ASMTL.
  Cytidine => CMP. ATP + Cytidine <=> ADP + CMP (R00513, EC 2.7.1.48). Catalysed by uridine kinase: UCKL1, UCK1, UCK2.
  CMP => Cytidine. CMP + H2O <=> Cytidine + Orthophosphate (R00511, EC 3.1.3.5, 3.1.3.91). Catalysed by 5'-nucleotidase: 102467945, NT5C1B, NT5C2, NT5C, NT5M, NT5C1A, NT5DC4; 5'-nucleotidase: NT5E; 7-methylguanosine nucleotidase: NT5C3B (102485786), NT5C3A (102497796).
  Cytidine => CMP. UTP + Cytidine <=> UDP + CMP (R00516). Catalysed by uridine kinase: UCKL1, UCK1, UCK2.
  CMP <=> CDP. ATP + CMP <=> ADP + CDP (R00512, EC 2.7.4.14). Catalysed by UMP-CMP kinase: CMPK1; UMP-CMP kinase 2, mitochondrial: CMPK2.
  CDP => CMP. CDP + H2O <=> CMP + Orthophosphate (R00514, EC 3.6.1.5). Catalysed by apyrase: ENTPD3, ENTPD1, ENTPD8.
  dCTP => dCMP. dCTP + H2O <=> dCMP + Diphosphate (R01668, EC 3.6.1.12). Catalysed by dCTP diphosphatase: DCTPP1 (102469976).
  dCMP => dUMP. dCMP + H2O <=> dUMP + Ammonia (R01663, EC 3.5.4.12). Catalysed by dCMP deaminase: DCTD (102501605).
  dCMP => Deoxycytidine. dCMP + H2O <=> Deoxycytidine + Orthophosphate (R01664, EC 3.1.3.5, 3.1.3.89). Catalysed by 5'-nucleotidase: 102467945, NT5C1B, NT5C2, NT5C, NT5M, NT5C1A, NT5DC4; 5'-deoxynucleotidase: HDDC2, 102483093; 5'-nucleotidase: NT5E.
  Deoxycytidine => dCMP. ATP + Deoxycytidine <=> ADP + dCMP (R01666, EC 2.7.1.74). Catalysed by deoxycitidine/deoxyadenosine/deoxyguanosine kinase: DCK (102498967).
  dCMP <=> dCDP. ATP + dCMP <=> ADP + dCDP (R01665, EC 2.7.4.14). Catalysed by UMP-CMP kinase: CMPK1; UMP-CMP kinase 2, mitochondrial: CMPK2.
  2'-Deoxy-5-hydroxymethylcytidine-5'-diphosphate => 2'-Deoxy-5-hydroxymethylcytidine-5'-triphosphate. 2'-Deoxy-5-hydroxymethylcytidine-5'-diphosphate + ATP <=> 2'-Deoxy-5-hydroxymethylcytidine-5'-triphosphate + ADP (R00139, EC 2.7.4.6). Catalysed by nucleoside-diphosphate kinase: NME6, 102472417, 102476211, NME2, NME1, NME3, NME7, 102493394.
  Deoxycytidine => Deoxyuridine. Deoxycytidine + H2O <=> Deoxyuridine + Ammonia (R02485, EC 3.5.4.5). Catalysed by cytidine deaminase: CDA (102498303).
  Cytidine => CMP. GTP + Cytidine <=> GDP + CMP (R00517, EC 2.7.1.48). Catalysed by uridine kinase: UCKL1, UCK1, UCK2.
  Cytidine => CMP. dATP + Cytidine <=> dADP + CMP (R01548). Catalysed by uridine kinase: UCKL1, UCK1, UCK2.
  Cytidine => Uridine. Cytidine + H2O <=> Uridine + Ammonia (R01878, EC 3.5.4.5). Catalysed by cytidine deaminase: CDA.
  Cytidine => CMP. dGTP + Cytidine <=> dGDP + CMP (R02091). Catalysed by uridine kinase: UCKL1, UCK1, UCK2.
  Cytidine => CMP. dCTP + Cytidine <=> dCDP + CMP (R02371). Catalysed by uridine kinase: UCKL1, UCK1, UCK2.
  Cytidine => CMP. dUTP + Cytidine <=> dUDP + CMP (R02372). Catalysed by uridine kinase: UCKL1, UCK1, UCK2.
  CTP => CDP. CTP + H2O <=> CDP + Orthophosphate (R00569, EC 3.6.1.5). Catalysed by apyrase: ENTPD3, ENTPD1, ENTPD8.
  P1,P4-Bis(5'-uridyl) tetraphosphate => UTP. P1,P4-Bis(5'-uridyl) tetraphosphate + H2O <=> UTP + UMP (R00969, EC 3.6.1.17). Catalysed by bis(5'-nucleosidyl)-tetraphosphatase: NUDT2 (102486667).

[Modules complete in this genome]
  Pyrimidine degradation, uracil => beta-alanine, thymine => 3-aminoisobutanoate (M00046)
  Pyrimidine ribonucleotide biosynthesis, UMP => UDP/UTP,CDP/CTP (M00052)
  Deoxyribonucleotide biosynthesis, ADP/GDP/CDP/UDP => dATP/dGTP/dCTP/dUTP (M00053)
  Pyrimidine deoxyribonucleotide biosynthesis, UDP => dTTP (M00938)
